Purine salvage in Halocatena salina AD-1

Genome GCF_023115355.1 (Euryarchaeota); 2 of 5 orthologous groups present.

- Apt, Adenine/guanine phosphoribosyltransferases (COG0503; EC 2.4.2.7): MW046_RS04690 (WP_247994409.1, 187 aa), MW046_RS09100 (WP_247992796.1, 237 aa)
  AMP + diphosphate = 5-phospho-alpha-D-ribose 1-diphosphate + adenine
- Hpt1, Hypoxanthine phosphoribosyltransferase (COG2236; EC  2.4.2.8;EC 2.4.2.22): MW046_RS07150 (WP_247992449.1, 230 aa)
  IMP + diphosphate = hypoxanthine + 5-phospho-alpha-D-ribose 1-diphosphate; XMP + diphosphate = xanthine + 5-phospho-alpha-D-ribose 1-diphosphate
Not found in this genome: DeoD (COG0813), XapA (COG0005), HptA (COG0634)
